7,8-dihydroneopterin triphosphate biosynthesis in Polystyrenella longa

Class: Cofactor biosynthesis. Proteins placed by automatic annotation (unreviewed entries).

Sub-pathway: 7,8-dihydroneopterin triphosphate from GTP
Step 1 of 1: GTP cyclohydrolase I (EC 3.5.4.16). Genes: folE (Pla110_34640, A0A518CR61)
  GTP + H2O = 7,8-dihydroneopterin 3'-triphosphate + formate + H(+) [RHEA:17473]
